Pathway: Glycerophospholipid metabolism - Candidatus Njordibacter sp. Uisw_002
KEGG pathway njo00564
Organism: Candidatus Njordibacter sp. Uisw_002 (Prokaryotes > Bacteria > other Gammaproteobacteria > Njordibacter)
The steps and any description are KEGG's general ones. This genome's genes are matched to them by orthology.
Only part of this genome's gene assignments is listed here.
Class: Metabolism > Lipid metabolism

## Phosphatidylethanolamine (PE) biosynthesis, PA => PS => PE (module M00093, complete in this genome)
1. Phosphatidate => CDP-diacylglycerol. CTP + Phosphatidate <=> Diphosphate + CDP-diacylglycerol (R01799, EC 2.7.7.41). Catalysed by phosphatidate cytidylyltransferase: ABXT42_01750.
2. CDP-diacylglycerol => Phosphatidylserine. CDP-diacylglycerol + L-Serine <=> CMP + Phosphatidylserine (R01800, EC 2.7.8.8). Catalysed by CDP-diacylglycerol---serine O-phosphatidyltransferase: pssA (ABXT42_02095).
3. Phosphatidylserine => Phosphatidylethanolamine. Phosphatidylserine <=> Phosphatidylethanolamine + CO2 (R02055, EC 4.1.1.65). Catalysed by phosphatidylserine decarboxylase: asd (ABXT42_09590).

## Further reactions
  1,2-Diacyl-sn-glycerol => Phosphatidate. ATP + 1,2-Diacyl-sn-glycerol <=> ADP + Phosphatidate (R02240, EC 2.7.1.107). Catalysed by diacylglycerol kinase (ATP): ABXT42_01925, ABXT42_10430.
  sn-Glycero-3-phosphocholine => sn-Glycerol 3-phosphate + Choline. sn-Glycero-3-phosphocholine + H2O <=> Choline + sn-Glycerol 3-phosphate (R01030, EC 3.1.4.46). Catalysed by glycerophosphoryl diester phosphodiesterase: ABXT42_05175.
  sn-Glycerol 3-phosphate <=> Glycerone phosphate. sn-Glycerol 3-phosphate + NAD+ <=> Glycerone phosphate + NADH + H+ (R00842, EC 1.1.1.94). Catalysed by glycerol-3-phosphate dehydrogenase (NAD(P)+): ABXT42_04595.
  1-Acyl-sn-glycerol 3-phosphate => Phosphatidate. Phosphatidate + CoA <=> 1-Acyl-sn-glycerol 3-phosphate + Acyl-CoA (R02241, EC 2.3.1.51). Catalysed by 1-acyl-sn-glycerol-3-phosphate acyltransferase: ABXT42_01960.
  sn-Glycerol 3-phosphate <=> Glycerone phosphate. sn-Glycerol 3-phosphate + NADP+ <=> Glycerone phosphate + NADPH + H+ (R00844, EC 1.1.1.94). Catalysed by glycerol-3-phosphate dehydrogenase (NAD(P)+): ABXT42_04595.
  sn-Glycerol 3-phosphate <=> Glycerone phosphate. sn-Glycerol 3-phosphate + FAD <=> Glycerone phosphate + FADH2 (R00848, EC 1.1.5.3). Catalysed by glycerol-3-phosphate dehydrogenase: glpD (ABXT42_04250).
  sn-Glycero-3-phosphoethanolamine => Ethanolamine + sn-Glycerol 3-phosphate. sn-Glycero-3-phosphoethanolamine + H2O <=> Ethanolamine + sn-Glycerol 3-phosphate (R01470, EC 3.1.4.46). Catalysed by glycerophosphoryl diester phosphodiesterase: ABXT42_05175.
  CDP-diacylglycerol => Phosphatidylglycerophosphate. CDP-diacylglycerol + sn-Glycerol 3-phosphate <=> CMP + Phosphatidylglycerophosphate (R01801, EC 2.7.8.5). Catalysed by CDP-diacylglycerol---glycerol-3-phosphate 3-phosphatidyltransferase: pgsA (ABXT42_06070).
  Phosphatidylglycerophosphate => Phosphatidylglycerol. Phosphatidylglycerophosphate + H2O <=> Phosphatidylglycerol + Orthophosphate (R02029, EC 3.1.3.27). Catalysed by phosphatidylglycerophosphatase A: ABXT42_11380.

## Modules complete in this genome
  Phosphatidylethanolamine (PE) biosynthesis, PA => PS => PE (M00093)
